# Ubiquinone and other terpenoid-quinone biosynthesis - Rhodocytophaga rosea
KEGG pathway rhoz00130
Organism: Rhodocytophaga rosea (Prokaryotes > Bacteria > Bacteroidota > Rhodocytophaga)
Projected from a reference pathway through KEGG orthologs, so not all of it need apply to this organism.
Class: Metabolism > Metabolism of cofactors and vitamins

Menaquinone biosynthesis, chorismate (+ polyprenyl-PP) => menaquinol (module M00116, partly present):
(1) Chorismate <=> Isochorismate (R01717, EC 5.4.4.2). Catalysed by isochorismate synthase: GXP67_26915.
(2) Isochorismate => 2-Succinyl-5-enolpyruvyl-6-hydroxy-3-cyclohexene-1-carboxylate. Isochorismate + 2-Oxoglutarate <=> 2-Succinyl-5-enolpyruvyl-6-hydroxy-3-cyclohexene-1-carboxylate + CO2 (R08165, EC 2.2.1.9). Catalysed by 2-succinyl-5-enolpyruvyl-6-hydroxy-3-cyclohexene-1-carboxylate synthase: menD (GXP67_09625).
(3) 2-Succinyl-5-enolpyruvyl-6-hydroxy-3-cyclohexene-1-carboxylate => (1R,6R)-6-Hydroxy-2-succinylcyclohexa-2,4-diene-1-carboxylate. Reaction R08166. No gene is listed for this step.
(4) (1R,6R)-6-Hydroxy-2-succinylcyclohexa-2,4-diene-1-carboxylate => 2-Succinylbenzoate. Reaction R04031. No gene is listed for this step.
(5) 2-Succinylbenzoate => 2-Succinylbenzoyl-CoA. ATP + 2-Succinylbenzoate + CoA <=> AMP + Diphosphate + 2-Succinylbenzoyl-CoA (R04030, EC 6.2.1.26). Catalysed by o-succinylbenzoate---CoA ligase: GXP67_10920.
(6) 2-Succinylbenzoyl-CoA <=> 1,4-Dihydroxy-2-naphthoyl-CoA. 2-Succinylbenzoyl-CoA <=> 1,4-Dihydroxy-2-naphthoyl-CoA + H2O (R07263, EC 4.1.3.36). Catalysed by naphthoate synthase: menB (GXP67_09620).
(7) 1,4-Dihydroxy-2-naphthoyl-CoA => 1,4-Dihydroxy-2-naphthoate. 1,4-Dihydroxy-2-naphthoyl-CoA + H2O <=> 1,4-Dihydroxy-2-naphthoate + CoA (R07262, EC 3.1.2.28). Catalysed by 1,4-dihydroxy-2-naphthoyl-CoA hydrolase: GXP67_10405.
(8) 1,4-Dihydroxy-2-naphthoate + all-trans-Polyprenyl diphosphate => Demethylmenaquinol. all-trans-Polyprenyl diphosphate + 1,4-Dihydroxy-2-naphthoate <=> Demethylmenaquinol + Diphosphate + CO2 (R10757, EC 2.5.1.74). Catalysed by 1,4-dihydroxy-2-naphthoate polyprenyltransferase: GXP67_22465.
(9) Demethylmenaquinol => Menaquinol. Demethylmenaquinol + S-Adenosyl-L-methionine <=> Menaquinol + S-Adenosyl-L-homocysteine (R09736, EC 2.1.1.163). Catalysed by demethylmenaquinone methyltransferase / 2-methoxy-6-polyprenyl-1,4-benzoquinol methylase: ubiE (GXP67_17900).

Further reactions:
* 2-Methoxy-6-all-trans-polyprenyl-1,4-benzoquinol => 5-Methoxy-2-methyl-3-(all-trans-polyprenyl)benzene-1,4-diol. S-Adenosyl-L-methionine + 2-Methoxy-6-all-trans-polyprenyl-1,4-benzoquinol <=> S-Adenosyl-L-homocysteine + 5-Methoxy-2-methyl-3-(all-trans-polyprenyl)benzene-1,4-diol (R09737, EC 2.1.1.201). Catalysed by demethylmenaquinone methyltransferase / 2-methoxy-6-polyprenyl-1,4-benzoquinol methylase: ubiE.
* Phylloquinol => Vitamin K1 epoxide. Gla protein + Vitamin K1 epoxide + H2O <=> Gla protein precursor + Phylloquinol + CO2 + Oxygen (R05144, EC 4.1.1.90). Catalysed by vitamin K-dependent gamma-carboxylase: GXP67_23550.
* Phylloquinone => Phylloquinol. Phylloquinone + NADH + H+ <=> Phylloquinol + NAD+ (R03816, EC 1.6.5.2). Catalysed by NAD(P)H dehydrogenase (quinone): wrbA (GXP67_06320); NAD(P)H dehydrogenase (quinone): GXP67_01515.
* Menaquinol => 2,3-Epoxymenaquinone. 2,3-Epoxymenaquinone + Gla protein + H2O <=> Menaquinol + Gla protein precursor + CO2 + Oxygen (R09991, EC 4.1.1.90). Catalysed by vitamin K-dependent gamma-carboxylase: GXP67_23550.
* Menaquinone => Menaquinol. Menaquinone + H+ + NADH <=> Menaquinol + NAD+ (R02964, EC 1.6.5.2). Catalysed by NAD(P)H dehydrogenase (quinone): wrbA; NAD(P)H dehydrogenase (quinone): GXP67_01515.
* 3-(4-Hydroxyphenyl)pyruvate => Homogentisate. 3-(4-Hydroxyphenyl)pyruvate + Oxygen <=> Homogentisate + CO2 (R02521, EC 1.13.11.27). Catalysed by 4-hydroxyphenylpyruvate dioxygenase: hppD (GXP67_27745).
* 2-Polyprenyl-6-methoxy-1,4-benzoquinone + S-Adenosyl-L-methionine <=> 2-Polyprenyl-3-methyl-6-methoxy-1,4-benzoquinone + S-Adenosyl-L-homocysteine (R08774). Catalysed by demethylmenaquinone methyltransferase / 2-methoxy-6-polyprenyl-1,4-benzoquinol methylase: ubiE.
